L-leucine biosynthesis in Candidatus Syntropharchaeum butanivorans

Class: Amino-acid biosynthesis. Proteins placed by automatic annotation (unreviewed entries).

Sub-pathway: L-leucine from 3-methyl-2-oxobutanoate
Step 2 of 4: 3-isopropylmalate dehydratase (EC 4.2.1.33). Genes: leuD (SBU_000506, A0A1F2P5H0), leuC (SBU_000163, A0A1F2P6E9)
  (2R,3S)-3-isopropylmalate = (2S)-2-isopropylmalate [RHEA:32287]
Step 4 of 4: branched-chain-amino-acid transaminase (EC 2.6.1.42). Genes: ilvE (SBU_001546, A0A1F2P4A0)
  L-valine + 2-oxoglutarate = 3-methyl-2-oxobutanoate + L-glutamate [RHEA:24813]
  L-leucine + 2-oxoglutarate = 4-methyl-2-oxopentanoate + L-glutamate [RHEA:18321]
  L-isoleucine + 2-oxoglutarate = (S)-3-methyl-2-oxopentanoate + L-glutamate [RHEA:24801]
